EMBL GEMs Streptosporangium subroseum CGMCC 4 2132: Reactions with no subsystem
Organism: Streptosporangium subroseum CGMCC 4 2132
28 reactions and 17 genes.

reaction | equation | compartment | EC | gene rule | PMID
Alcohol dehydrogenase (propanol) | NAD+ + 1-Propanol <=> H+ + NADH + Propanal | cytosol | 1.1.1.202 | WP_089205355.1 | -
Arsenate reductase (thioredoxin) | Arsenate + Reduced thioredoxin => Arsenite + H2O + Oxidized thioredoxin | cytosol | 1.20.4.4 | WP_089211920.1 | -
4 carboxymuconolactone decarboxylase | 4-Carboxymuconolactone => CO2 + H+ + 5-Oxo-4,5-dihydrofuran-2-acetate | cytosol | 4.1.1.44 | WP_089206523.1 | -
Oxygen Independent coproporphyrinogen-III oxidase | 2 S-Adenosyl-L-methionine + Coproporphyrinogen III + 2 NADPH + 2 Ferredoxin (oxidized form 4:2) => 2 CO2 + 2 5'-Deoxyadenosine + 2 H+ + 2 L-Methionine + 2 NADP+ + Protoporphyrinogen IX + 2 Ferredoxin (reduced form 4:2) | cytosol | - | WP_089206993.1 | -
Biomass reaction | 0.000215957 10-Formyltetrahydrofolate + 0.497466 L-Alanine + 0.000215957 S-Adenosyl-L-methionine + 0.286451 L-Arginine + 0.233442 L-Asparagine + 0.233442 L-Aspartate + 52.4155 ATP + 0.00504062 Calcium + 0.00504062 Chloride + 0.000557809 CoA + 9.68419e-05 Co2+ + 0.129292 CTP + 0.000686609 Cu2+ + 0.0886878 L-Cysteine + 0.0253397 DATP + 0.0261638 DCTP + 0.0261638 DGTP + 0.0253397 DTTP + 0.000215957 FAD + 0.00650293 Fe2+ + 0.00756142 Fe3+ + 0.254849 L-Glutamine + 0.254849 L-Glutamate + 0.59329 Glycine + 0.208303 GTP + 47.0666 H2O + 0.0917461 L-Histidine + 0.281354 L-Isoleucine + 0.189029 Potassium + 0.436303 L-Leucine + 0.332324 L-Lysine + 0.148832 L-Methionine + 0.00840103 Magnesium + 0.000215957 5,10-Methylenetetrahydrofolate + 0.000669178 Mn2+ + 9.68419e-05 Menaquinol 8 + 0.00177318 NAD+ + 0.000432883 NADP+ + 0.179414 L-Phenylalanine + 0.214074 L-Proline + 0.000215957 Pyridoxal 5'-phosphate + 0.000215957 Riboflavin + 0.208977 L-Serine + 0.004201 Sulfate + 0.000215957 5,6,7,8-Tetrahydrofolate + 0.000215957 Thiamine diphosphate + 0.245675 L-Threonine + 0.0550478 L-Tryptophan + 0.133541 L-Tyrosine + 0.0968419 Undecaprenyl-diphospho-N-acetylmuramoyl-(N-acetylglucosamine)-L-ala-D-glu-meso-2,6-diaminopimeloyl-D-ala-D-ala + 0.139553 UTP + 0.409798 L-Valine + 0.000330231 Zinc => 52.2462 ADP + 52.2462 H+ + 52.242 Phosphate + 0.749462 Diphosphate | cytosol | - | - | -
ECHH 0 | H2 + 2 Ferredoxin (oxidized) 2[4Fe-4S] <=> 2 H+ + 2 Ferredoxin (reduced) 2[4Fe-4S] | cytosol | - | - | -
3 hydroxyacyl CoA dehydratase  3 hydroxydodecanoyl CoA | (S)-3-Hydroxydodecanoyl-CoA <=> H2O + Trans Dodec 2 enoyl CoA | cytosol | - | WP_089212151.1 | -
Acetohydroxy acid isomeroreductase | (S)-2-Acetolactate + H+ + NADPH => (R)-2,3-Dihydroxy-3-methylbutanoate + NADP+ | cytosol | 1.1.1.86 | WP_089208547.1 | -
3-ketoacyl-CoA thiolase | 3-Oxohexanoyl-CoA + CoA => Acetyl-CoA + Butanoyl-CoA | cytosol | 2.3.1.9 | WP_089206366.1 | -
Hydroxymethylglutaryl CoA synthase (ir) | Acetoacetyl-CoA + Acetyl-CoA + H2O => CoA + H+ + Hydroxymethylglutaryl CoA | cytosol | 2.3.3.10 | WP_089209624.1 | -
3-ketoacyl-CoA thiolase | 3-Oxooctanoyl-CoA + CoA => Acetyl-CoA + Hexanoyl-CoA (n-C6:0CoA) | cytosol | 2.3.1.9 | WP_089206366.1 | -
3-ketoacyl-CoA thiolase | 3-Oxodecanoyl-CoA + CoA => Acetyl-CoA + Octanoyl-CoA (n-C8:0CoA) | cytosol | 2.3.1.9 | WP_089206366.1 | -
3-ketoacyl-CoA thiolase | 3-Oxododecanoyl-CoA + CoA => Acetyl-CoA + Decanoyl-CoA (n-C10:0CoA) | cytosol | 2.3.1.9 | WP_089206366.1 | -
3-ketoacyl-CoA thiolase | 3-Oxotetradecanoyl-CoA + CoA => Acetyl-CoA + Dodecanoyl-CoA (n-C12:0CoA) | cytosol | 2.3.1.9 | WP_089206366.1 | -
3-ketoacyl-CoA thiolase | 3-Oxohexadecanoyl-CoA + CoA => Acetyl-CoA + Tetradecanoyl-CoA (n-C14:0CoA) | cytosol | 2.3.1.9 | WP_089206366.1 | -
Nicotinate phosphoribosyltransferase | Nicotinate D-ribonucleotide + Diphosphate <=> H+ + Nicotinate + 5-Phospho-alpha-D-ribose 1-diphosphate | cytosol | - | WP_089207974.1 | -
NADH oxidase | H+ + NADH + O2 => Hydrogen peroxide + NAD+ | cytosol | 1.6.3.3 | WP_089210296.1 and WP_089211902.1 | -
OP4ENH3 | H2O + 2-Oxopent-4-enoate => 4-Hydroxy-2-oxopentanoate | cytosol | 4.2.1.80 | - | -
HOPNTAL3 | 4-Hydroxy-2-oxopentanoate => Acetaldehyde + Pyruvate | cytosol | 4.1.3.39 | - | -
Acetaldehyde:ferredoxin oxidoreductase | Acetaldehyde + H2O + Ferredoxin (oxidized form 4:2) => Acetate + 3 H+ + Ferredoxin (reduced form 4:2) | cytosol | - | WP_089205622.1 | -
Phosphoglycerate kinase | 3-Phospho-D-glyceroyl phosphate + ADP <=> 3-Phospho-D-glycerate + ATP | cytosol | - | WP_089212698.1 | -
Phosphoglycerate mutase | 3-Phospho-D-glycerate <=> D-Glycerate 2-phosphate | cytosol | 5.4.2.12 | WP_089213880.1 | -
PPGKr | D-Glucose 6-phosphate + H2O => D-Glucose + Phosphate | cytosol | 3.1.3.9 | WP_089209531.1 | -
SCYSSL | 2 Reduced glutathione + S-Sulfo-L-cysteine <=> L-Cysteine + Oxidized glutathione + H+ + Sulfite | cytosol | - | - | -
Cysteine lyase (nadph) | L-Cysteine + H+ + NADPH => L-Alanine + Hydrogen sulfide + NADP+ | cytosol | - | WP_089208566.1 | -
Cystathionine g lyase | H2O + L Cystathionine => 2-Oxobutanoate + L-Cysteine + Ammonium | cytosol | - | WP_089205131.1 | -
Cystathionine b lyase | H2O + L Cystathionine => L-Homocysteine + Ammonium + Pyruvate | cytosol | - | WP_089205131.1 | -
Cystathionine b synthase | L-Homocysteine + L-Serine => H2O + L Cystathionine | cytosol | - | - | -